Small ligand GPCRs
Organism: Equus caballus. WikiPathways WP247.
This pathway was inferred from Homo sapiens pathway WP247.gpml (WP247_r137427) with a 89.0% conversion rate.
Classified as: G protein mediated signaling pathway

G protein–coupled receptors (GPCRs) which are also known as seven-(pass)-transmembrane domain receptors, 7TM receptors, heptahelical receptors, serpentine receptor, and G protein–linked receptors (GPLR), constitute a large protein family of receptors that detect molecules outside the cell and activate internal signal transduction pathways and, ultimately, cellular responses. Coupling with G proteins, they are called seven-transmembrane receptors because they pass through the cell membrane seven times. Source: Wikipedia

These small ligand receptors are part of the Rhodopsin-like family of GPCRs. Source: Wikipedia

Steps of the pathway (the order is not curated; it follows the arrows of the diagram):
1. Lysophosphatidic Acid leads to (S1PR2, S1PR3, S1PR1, LPAR1, S1PR4)
2. Cannabinoid leads to (CNR2, CNR1)
3. Melatonin leads to (MTNR1A, GPR50, MTNR1B)
4. Prostanoids leads to (PTGER1, PTGER2, PTGER4, TBXA2R, PTGIR, PTGDR (PTGER2), PTGER3, PTGFR)
5. MTNR1A leads to [Gi Pathway]
6. PTGDR (PTGER2) leads to [Gq/G11 Pathway]
7. CNR1 leads to [Gi Pathway]
8. PTAFR leads to [Gq/G11 Pathway]
9. GPR50 leads to [Gi Pathway]
10. PTGER2 leads to [Gq/G11 Pathway]
11. PTGER3 leads to [Gi Pathway]
12. PTGER4 leads to [Gq/G11 Pathway]
13. PTGFR leads to [Gq/G11 Pathway]
14. TBXA2R leads to [Gq/G11 Pathway]

Gene products (18): MTNR1A, CNR2, GPR50, PTGER1, PTGER2, S1PR2, PTGER4, S1PR3, S1PR1, CNR1, TBXA2R, PTAFR, LPAR1, PTGIR, PTGER3, S1PR4, MTNR1B, PTGFR

Small molecules: Lysophosphatidic Acid (Wikidata Q2823281), Prostanoids (CHEBI:26347), Cannabinoid (CHEBI:67194), Melatonin (CHEBI:16796)

Linked pathways: Gi Pathway; Gq/G11 Pathway
Diagram labels: Platelet Activating